MapMan bin: Cell wall organisation > pectin > rhamnogalacturonan II > biosynthesis > 2-keto-3-deoxymanno-octulosonic acid (KDO) biosynthesis > D-arabinose-5-phosphate isomerase
Species: Glycine max
Database: MapMan bin assignment (MapMan store resource 533)
Identifier: 21.3.3.1.2.1
Parent bin: Cell wall organisation > pectin > rhamnogalacturonan II > biosynthesis > 2-keto-3-deoxymanno-octulosonic acid (KDO) biosynthesis

Genes assigned to this bin (1):
- LOC100805755 (probable arabinose 5-phosphate isomerase)
